MapMan bin: Protein biosynthesis > organelle machinery > plastidial ribosome biogenesis > large ribosomal subunit proteome > component bL20c
Species: Cucumis sativus
Database: MapMan bin assignment (MapMan store resource 536)
Identifier: 17.6.2.2.18
Parent bin: Protein biosynthesis > organelle machinery > plastidial ribosome biogenesis > large ribosomal subunit proteome

Genes assigned to this bin (1):
- yp_247622.1
